Organism: Cardamine hirsuta
Source: MapMan bin assignment (PLAZA 5.0)

Genes assigned to this bin (3):
- CARHR158950
- CARHR215150
- CARHR280030

MapMan bin: External stimuli response > virus > tobamovirus multiplication > small GTPase (ARL8)
Identifier: 26.11.2.4
Parent bin: External stimuli response > virus > tobamovirus multiplication
